One subsystem of AGORA2 Blautia luti ERR1022337, a genome-scale metabolic model of Blautia luti ERR1022337, version 2.01: 8 reactions and 9 genes.

reaction | equation | compartment | EC | gene rule | PMID
Alanine glyoxylate aminotransferase (irreversible) | L-alanine + glyoxylate => Glycine + Pyruvate | cytosol | 2.6.1.44 | unknown gene and ERR1022337.contigs.RAST.CDS.1627 | -
Alanine Racemase | L-alanine <=> D-alanine | cytosol | 5.1.1.1 | ERR1022337.contigs.RAST.CDS.1136 | -
D-alanine--D-alanine ligase (EC 6.3.2.4) | 2 D-alanine + ATP => ADP + D-Alanyl-D-alanine + H+ + phosphate | cytosol | 6.3.2.4 | - | -
Argininosuccinate Synthase | L-aspartate + ATP + L-citrulline => AMP + N(omega)-(L-Arginino)succinate + H+ + Diphosphate | cytosol | 6.3.4.5 | ERR1022337.contigs.RAST.CDS.2479 | -
Argininosuccinate Lyase | N(omega)-(L-Arginino)succinate <=> L-arginine + Fumarate | cytosol | 4.3.2.1 | ERR1022337.contigs.RAST.CDS.2661 | -
asparagine synthetase | L-aspartate + ATP + Ammonium => AMP + L-asparagine + H+ + Diphosphate | cytosol | 6.3.1.1 | ERR1022337.contigs.RAST.CDS.2747 | -
L-aspartase | L-aspartate => Fumarate + Ammonium | cytosol | 4.3.1.1 | ERR1022337.contigs.RAST.CDS.138 | -
Aspartate Transaminase | 2-Oxoglutarate + L-aspartate <=> L-glutamate + Oxaloacetate | cytosol | 2.6.1.1 | ERR1022337.contigs.RAST.CDS.1969 or ERR1022337.contigs.RAST.CDS.2353 or ERR1022337.contigs.RAST.CDS.1004 | -

Genes: ERR1022337.contigs.RAST.CDS.1627, ERR1022337.contigs.RAST.CDS.1136, ERR1022337.contigs.RAST.CDS.2661, ERR1022337.contigs.RAST.CDS.2479, ERR1022337.contigs.RAST.CDS.2747, ERR1022337.contigs.RAST.CDS.138, ERR1022337.contigs.RAST.CDS.1969, ERR1022337.contigs.RAST.CDS.2353, ERR1022337.contigs.RAST.CDS.1004

Subsystem: Alanine and aspartate metabolism